A KEGG organism pathway
Organism: Candida albicans (Eukaryotes > Fungi > Ascomycetes > Pichiomycetes)
Genes are placed on KEGG's reference pathway by orthology. The organism may not use every step.

Genes:
* RIM20 (CAALFM_C109380WA): Rim20p [K12200]
* IST1 (CAALFM_C300540CA): Ist1p [K19476]
* CaO19.4307 (CAALFM_C502830WA): hypothetical protein [K12197]
* SNF7 (CAALFM_C100650CA): ESCRT-III subunit protein [K12194]
* CaO19.746 (CAALFM_C405160CA): hypothetical protein [K15053]
* VPS4 (CAALFM_C503090WA): AAA family ATPase [K12196]
* VPS23 (CAALFM_C110760WA): ubiquitin-binding ESCRT-I subunit protein [K12183]

The pathway described above: Virion - Hepatitis viruses - Candida albicans
KEGG pathway cal03272
Class: Genetic Information Processing > Information processing in viruses
